Organism: Phascolarctos cinereus. Proteins placed by automatic annotation (unreviewed entries).

Sub-pathway: D-glyceraldehyde 3-phosphate and acetaldehyde from 2-deoxy-alpha-D-ribose 1-phosphate
Step 2 of 2: deoxyribose-phosphate aldolase (EC 4.1.2.4). Genes: DERA (A0A6P5KW26)
  2-deoxy-D-ribose 5-phosphate = D-glyceraldehyde 3-phosphate + acetaldehyde [RHEA:12821]

Pathway: 2-deoxy-D-ribose 1-phosphate degradation (carbohydrate degradation) in Phascolarctos cinereus.
